Urea cycle in Thermosinus thermophiluss DSM 23256

Class: Nitrogen metabolism. Proteins placed by automatic annotation (unreviewed entries).

Sub-pathway: L-ornithine and urea from L-arginine
Step 1 of 1: arginase (EC 3.5.3.1). Genes: SAMN05660235_00619 (A0A1G7ISJ9)
  L-arginine + H2O = urea + L-ornithine [RHEA:20569]
